# RNA biosynthesis > transcriptional regulation > AHL transcription factor superfamily > clade-A transcription factor (AHL)

Organism: Helianthus annuus
Source: MapMan bin assignment (PLAZA 5.0)

Genes assigned to this bin (20):
HanXRQChr06g0164881, HanXRQChr16g0521641, HanXRQChr03g0093831, HanXRQChr17g0557121, HanXRQChr04g0123671, HanXRQChr06g0168361, HanXRQChr09g0252801, HanXRQChr08g0230511, HanXRQChr11g0343921, HanXRQChr09g0246621, HanXRQChr11g0321681, HanXRQChr01g0025011, HanXRQChr13g0425181, HanXRQChr06g0167421, HanXRQChr02g0047641, HanXRQChr15g0496571, HanXRQChr17g0535931, HanXRQChr10g0303951, HanXRQChr05g0147691, HanXRQChr17g0550201

Identifier: 15.5.8.1
Parent bin: RNA biosynthesis > transcriptional regulation > AHL transcription factor superfamily
